A KEGG organism pathway
Organism: Vitreoscilla massiliensis (Prokaryotes > Bacteria > Betaproteobacteria > Vitreoscilla)
Genes are placed on KEGG's reference pathway by orthology. The organism may not use every step.
Only part of this genome's gene assignments is listed here.

[Reaction sequence 1]
1) Acetyl-CoA + Oxaloacetate <=> Citrate. Citrate + CoA <=> Acetyl-CoA + H2O + Oxaloacetate (R00351, EC 2.3.3.1, 2.3.3.5). Catalysed by citrate synthase: gltA (LVJ82_11205); 2-methylcitrate synthase: prpC (LVJ82_11410).
2) Citrate <=> Isocitrate. Citrate <=> cis-Aconitate + H2O (R01325, EC 4.2.1.3). Catalysed by aconitate hydratase: acnA (LVJ82_13690); aconitate hydratase 2 / 2-methylisocitrate dehydratase: acnB (LVJ82_14730). Then: Isocitrate <=> cis-Aconitate + H2O (R01900, EC 4.2.1.3). Catalysed by aconitate hydratase: acnA; aconitate hydratase 2 / 2-methylisocitrate dehydratase: acnB. Alternatively: Citrate <=> Isocitrate (R01324, EC 4.2.1.3). Catalysed by aconitate hydratase: acnA; aconitate hydratase 2 / 2-methylisocitrate dehydratase: acnB.
3) Isocitrate => 2-Oxoglutarate. Isocitrate + NADP+ <=> Oxalosuccinate + NADPH + H+ (R01899, EC 1.1.1.42). Catalysed by isocitrate dehydrogenase: icd (LVJ82_18150), LVJ82_18155. Then: Oxalosuccinate <=> 2-Oxoglutarate + CO2 (R00268, EC 1.1.1.42). Catalysed by isocitrate dehydrogenase: icd, LVJ82_18155. Alternatively: Isocitrate + NADP+ <=> 2-Oxoglutarate + CO2 + NADPH + H+ (R00267, EC 1.1.1.42). Catalysed by isocitrate dehydrogenase: icd, LVJ82_18155.
4) 2-Oxoglutarate + Enzyme N6-(lipoyl)lysine => [Dihydrolipoyllysine-residue succinyltransferase] S-succinyldihydrolipoyllysine. 2-Oxoglutarate + Thiamin diphosphate <=> 3-Carboxy-1-hydroxypropyl-ThPP + CO2 (R00621, EC 1.2.4.2). Catalysed by 2-oxoglutarate dehydrogenase E1 component: LVJ82_11210. Then: 3-Carboxy-1-hydroxypropyl-ThPP + Enzyme N6-(lipoyl)lysine <=> [Dihydrolipoyllysine-residue succinyltransferase] S-succinyldihydrolipoyllysine + Thiamin diphosphate (R03316, EC 1.2.4.2). Catalysed by 2-oxoglutarate dehydrogenase E1 component: LVJ82_11210. Alternatively: 2-Oxoglutarate + Enzyme N6-(lipoyl)lysine <=> [Dihydrolipoyllysine-residue succinyltransferase] S-succinyldihydrolipoyllysine + CO2 (R01700, EC 1.2.4.2). Catalysed by 2-oxoglutarate dehydrogenase E1 component: LVJ82_11210.
5) [Dihydrolipoyllysine-residue succinyltransferase] S-succinyldihydrolipoyllysine <=> Succinyl-CoA + Enzyme N6-(dihydrolipoyl)lysine. Succinyl-CoA + Enzyme N6-(dihydrolipoyl)lysine <=> CoA + [Dihydrolipoyllysine-residue succinyltransferase] S-succinyldihydrolipoyllysine (R02570, EC 2.3.1.61). Catalysed by 2-oxoglutarate dehydrogenase E2 component (dihydrolipoamide succinyltransferase): odhB (LVJ82_11215).
6) Enzyme N6-(dihydrolipoyl)lysine <=> Enzyme N6-(lipoyl)lysine. Enzyme N6-(dihydrolipoyl)lysine + NAD+ <=> Enzyme N6-(lipoyl)lysine + NADH + H+ (R07618, EC 1.8.1.4). Catalysed by dihydrolipoyl dehydrogenase: LVJ82_11050, lpdA (LVJ82_11225), lpdA (LVJ82_14680).
7) Succinyl-CoA <=> Succinate. ATP + Succinate + CoA <=> ADP + Orthophosphate + Succinyl-CoA (R00405, EC 6.2.1.5). Catalysed by succinyl-CoA synthetase alpha subunit: sucD (LVJ82_11240); succinyl-CoA synthetase beta subunit: sucC (LVJ82_11235). Alternatively: Succinyl-CoA + Acetate <=> Acetyl-CoA + Succinate (R10343, EC 2.8.3.18). Catalysed by succinyl-CoA:acetate CoA-transferase: LVJ82_01300.
8) Succinate <=> Fumarate. Quinone + Succinate <=> Hydroquinone + Fumarate (R02164, EC 1.3.5.1). Catalysed by succinate dehydrogenase flavoprotein subunit: sdhA (LVJ82_11190); succinate dehydrogenase iron-sulfur subunit: LVJ82_11195; succinate dehydrogenase cytochrome b subunit: sdhC (LVJ82_11180); succinate dehydrogenase membrane anchor subunit: sdhD (LVJ82_11185).
9) Fumarate <=> (S)-Malate. (S)-Malate <=> Fumarate + H2O (R01082, EC 4.2.1.2). Catalysed by fumarate hydratase, class I: LVJ82_02440; fumarate hydratase, class II: fumC (LVJ82_02675).
10) (S)-Malate <=> Oxaloacetate. (S)-Malate + NAD+ <=> Oxaloacetate + NADH + H+ (R00342, EC 1.1.1.37). Catalysed by malate dehydrogenase: LVJ82_11170.

[Further reactions]
- Pyruvate + Thiamin diphosphate => 2-(alpha-Hydroxyethyl)thiamine diphosphate. Pyruvate + Thiamin diphosphate <=> 2-(alpha-Hydroxyethyl)thiamine diphosphate + CO2 (R00014, EC 1.2.4.1). Catalysed by pyruvate dehydrogenase E1 component: aceE (LVJ82_14665).
- 2-(alpha-Hydroxyethyl)thiamine diphosphate + Enzyme N6-(lipoyl)lysine <=> [Dihydrolipoyllysine-residue acetyltransferase] S-acetyldihydrolipoyllysine + Thiamin diphosphate (R03270, EC 1.2.4.1). Catalysed by pyruvate dehydrogenase E1 component: aceE.

The pathway described above: Citrate cycle (TCA cycle) - Vitreoscilla massiliensis
KEGG pathway vms00020
Class: Metabolism > Carbohydrate metabolism

[Modules complete in this genome]
- Citrate cycle, first carbon oxidation, oxaloacetate => 2-oxoglutarate (M00010)
- Citrate cycle, second carbon oxidation, 2-oxoglutarate => oxaloacetate (M00011)
- Citrate cycle (TCA cycle, Krebs cycle) (M00009)
- Methylcitrate cycle (M00982)
